A KEGG organism pathway
Organism: Erysipelothrix piscisicarius (Prokaryotes > Bacteria > other Bacillota > Erysipelothrix)
Genes are placed on KEGG's reference pathway by orthology. The organism may not use every step.

[Reaction sequence 1 (genes listed for only part of it)]
1. CO2 + D-Ribulose 1,5-bisphosphate => 3-Phospho-D-glycerate. Reaction R00024. No gene is listed for this step.
2. 3-Phospho-D-glycerate => 3-Phospho-D-glyceroyl phosphate. ATP + 3-Phospho-D-glycerate <=> ADP + 3-Phospho-D-glyceroyl phosphate (R01512, EC 2.7.2.3). Catalysed by phosphoglycerate kinase: EEI45_00390.
3. 3-Phospho-D-glyceroyl phosphate => D-Glyceraldehyde 3-phosphate. D-Glyceraldehyde 3-phosphate + Orthophosphate + NAD+ <=> 3-Phospho-D-glyceroyl phosphate + NADH + H+ (R01061, EC 1.2.1.12). Catalysed by glyceraldehyde 3-phosphate dehydrogenase (phosphorylating): gap (EEI45_02510).
4. D-Glyceraldehyde 3-phosphate <=> Glycerone phosphate (R01015, EC 5.3.1.1). Catalysed by triosephosphate isomerase (TIM): EEI45_00385.
5. D-Glyceraldehyde 3-phosphate + Glycerone phosphate => D-Fructose 1,6-bisphosphate. D-Fructose 1,6-bisphosphate <=> Glycerone phosphate + D-Glyceraldehyde 3-phosphate (R01068, EC 4.1.2.13). Catalysed by fructose-bisphosphate aldolase, class II: fba (EEI45_02025).
6. D-Fructose 1,6-bisphosphate => D-Fructose 6-phosphate. Reaction R00762. No gene is listed for this step.
7. D-Fructose 6-phosphate + D-Glyceraldehyde 3-phosphate <=> D-Erythrose 4-phosphate + D-Xylulose 5-phosphate (R01067, EC 2.2.1.1). Catalysed by transketolase: tkt (EEI45_02295).
8. D-Erythrose 4-phosphate + Glycerone phosphate => Sedoheptulose 1,7-bisphosphate. Sedoheptulose 1,7-bisphosphate <=> Glycerone phosphate + D-Erythrose 4-phosphate (R01829, EC 4.1.2.13). Catalysed by fructose-bisphosphate aldolase, class II: fba.
9. From the product of step 7: D-Erythrose 4-phosphate + D-Fructose 6-phosphate => Sedoheptulose 7-phosphate + D-Glyceraldehyde 3-phosphate. Reaction R08575. No gene is listed for this step.
10. From the product of step 8: Sedoheptulose 1,7-bisphosphate => Sedoheptulose 7-phosphate. Reaction R01845. No gene is listed for this step.
11. Sedoheptulose 7-phosphate + D-Glyceraldehyde 3-phosphate <=> D-Ribose 5-phosphate + D-Xylulose 5-phosphate (R01641, EC 2.2.1.1). Catalysed by transketolase: tkt.
12. D-Ribose 5-phosphate <=> D-Ribulose 5-phosphate (R01056, EC 5.3.1.6). Catalysed by ribose 5-phosphate isomerase B: rpiB (EEI45_02140).
13. From the product of step 11: D-Xylulose 5-phosphate => D-Ribulose 5-phosphate. D-Ribulose 5-phosphate <=> D-Xylulose 5-phosphate (R01529, EC 5.1.3.1). Catalysed by ribulose-phosphate 3-epimerase: rpe (EEI45_05040), EEI45_06480.
14. D-Ribulose 5-phosphate => D-Ribulose 1,5-bisphosphate. Reaction R01523. No gene is listed for this step.

[Further reactions]
Pyruvate => Phosphoenolpyruvate. ATP + Pyruvate + Orthophosphate <=> AMP + Phosphoenolpyruvate + Diphosphate (R00206, EC 2.7.9.1). Catalysed by pyruvate, orthophosphate dikinase: EEI45_00185.

This pathway is Carbon fixation in photosynthetic organisms - Erysipelothrix piscisicarius.
KEGG pathway eri00710
Class: Metabolism > Energy metabolism
